Reactions with no subsystem in Candidatus Odyssella acanthamoebae (part 2 of 2)
Subsystem of KBase model GCF_000742835.1, a genome-scale metabolic model of Candidatus Odyssella acanthamoebae. It holds 185 reactions and 151 genes.

82. 13-methyl-3-hydroxy-tetra-decanoyl-ACP hydro-lyase (rxn05402_c0), EC 4.2.1.0
   13-methyl-3-hydroxy-tetra-decanoyl-ACP => H2O + 13-methyl-trans-tetra-dec-2-enoyl-ACP  (cytosol)

83. 13-methyl-trans-tetra-dec-2-enoyl-ACP:NAD+ oxidoreductase (A-specific) (rxn05443_c0), EC 1.3.1.0
   NADH + H+ + 13-methyl-trans-tetra-dec-2-enoyl-ACP => NAD + 13-methyl-tetra-decanoyl-ACP  (cytosol)
   Genes: ID47_RS03245

84. 13-methyl-tetra-decanoyl-ACP:malonyl-[acyl-carrier-protein] C-acyltransferase (decarboxylating) (rxn05404_c0), EC 2.3.1.0
   Malonyl-acyl-carrierprotein- + 13-methyl-tetra-decanoyl-ACP => CO2 + ACP + 15-methyl-3-oxo-hexa-decanoyl-ACP  (cytosol)
   Genes: ID47_RS02565 and ID47_RS07530

85. 15-methyl-3-oxo-hexa-decanoyl-ACP:NADP+ oxidoreductase (rxn05405_c0), EC 1.1.1.0
   NADPH + H+ + 15-methyl-3-oxo-hexa-decanoyl-ACP <=> NADP + 15-methyl-3-hydroxy-hexa-decanoyl-ACP  (cytosol)
   Genes: ID47_RS07815

86. 15-methyl-3-hydroxy-hexa-decanoyl-ACP hydro-lyase (rxn05406_c0), EC 4.2.1.0
   15-methyl-3-hydroxy-hexa-decanoyl-ACP => H2O + 15-methyl-trans-hexa-dec-2-enoyl-ACP  (cytosol)

87. 15-methyl-trans-hexa-dec-2-enoyl-ACP:NAD+ oxidoreductase (A-specific) (rxn05444_c0), EC 1.3.1.0
   NADH + H+ + 15-methyl-trans-hexa-dec-2-enoyl-ACP => NAD + 15-methyl-hexa-decanoyl-ACP  (cytosol)
   Genes: ID47_RS03245

88. 4-methyl-3-oxo-pentanoyl-ACP:NADP+ oxidoreductase (rxn05410_c0), EC 1.1.1.0
   NADPH + H+ + 4-methyl-3-oxo-pentanoyl-ACP <=> NADP + 4-methyl-3-hydroxy-pentanoyl-ACP  (cytosol)
   Genes: ID47_RS07815

89. 4-methyl-3-oxo-hexanoyl-ACP:NADP+ oxidoreductase (rxn05360_c0), EC 1.1.1.0
   NADPH + H+ + 4-methyl-3-oxo-hexanoyl-ACP <=> NADP + 4-methyl-3-hydroxy-hexanoyl-ACP  (cytosol)
   Genes: ID47_RS07815

90. 4-methyl-3-hydroxy-hexanoyl-ACP hydro-lyase (rxn05361_c0), EC 4.2.1.0
   4-methyl-3-hydroxy-hexanoyl-ACP => H2O + 4-methyl-trans-hex-2-enoyl-ACP  (cytosol)

91. 4-methyl-trans-hex-2-enoyl-ACP:NAD+ oxidoreductase (A-specific) (rxn05433_c0), EC 1.3.1.0
   NADH + H+ + 4-methyl-trans-hex-2-enoyl-ACP => NAD + 4-methyl-hexanoyl-ACP  (cytosol)
   Genes: ID47_RS03245

92. 4-methyl-hexanoyl-ACP:malonyl-[acyl-carrier-protein] C-acyltransferase (decarboxylating) (rxn05363_c0), EC 2.3.1.0
   Malonyl-acyl-carrierprotein- + 4-methyl-hexanoyl-ACP => CO2 + ACP + 6-methyl-3-oxo-octanoyl-ACP  (cytosol)
   Genes: ID47_RS02565 and ID47_RS07530

93. 6-methyl-3-oxo-octanoyl-ACP:NADP+ oxidoreductase (rxn05364_c0), EC 1.1.1.0
   NADPH + H+ + 6-methyl-3-oxo-octanoyl-ACP <=> NADP + 6-methyl-3-hydroxy-octanoyl-ACP  (cytosol)
   Genes: ID47_RS07815

94. 6-methyl-3-hydroxy-octanoyl-ACP hydro-lyase (rxn05365_c0), EC 4.2.1.0
   6-methyl-3-hydroxy-octanoyl-ACP => H2O + 6-methyl-trans-oct-2-enoyl-ACP  (cytosol)

95. 6-methyl-trans-oct-2-enoyl-ACP:NAD+ oxidoreductase (A-specific) (rxn05434_c0), EC 1.3.1.0
   NADH + H+ + 6-methyl-trans-oct-2-enoyl-ACP => NAD + 6-methyl-octanoyl-ACP  (cytosol)
   Genes: ID47_RS03245

96. 6-methyl-octanoyl-ACP:malonyl-[acyl-carrier-protein] C-acyltransferase (decarboxylating) (rxn05367_c0), EC 2.3.1.0
   Malonyl-acyl-carrierprotein- + 6-methyl-octanoyl-ACP => CO2 + ACP + 8-methyl-3-oxo-decanoyl-ACP  (cytosol)
   Genes: ID47_RS02565 and ID47_RS07530

97. 8-methyl-3-oxo-decanoyl-ACP:NADP+ oxidoreductase (rxn05368_c0), EC 1.1.1.0
   NADPH + H+ + 8-methyl-3-oxo-decanoyl-ACP <=> NADP + 8-methyl-3-hydroxy-decanoyl-ACP  (cytosol)
   Genes: ID47_RS07815

98. 8-methyl-3-hydroxy-decanoyl-ACP hydro-lyase (rxn05369_c0), EC 4.2.1.0
   8-methyl-3-hydroxy-decanoyl-ACP => H2O + 8-methyl-trans-dec-2-enoyl-ACP  (cytosol)

99. 8-methyl-trans-dec-2-enoyl-ACP:NAD+ oxidoreductase (A-specific) (rxn05435_c0), EC 1.3.1.0
   NADH + H+ + 8-methyl-trans-dec-2-enoyl-ACP => NAD + 8-methyl-decanoyl-ACP  (cytosol)
   Genes: ID47_RS03245

100. 8-methyl-decanoyl-ACP:malonyl-[acyl-carrier-protein] C-acyltransferase (decarboxylating) (rxn05371_c0), EC 2.3.1.0
   Malonyl-acyl-carrierprotein- + 8-methyl-decanoyl-ACP => CO2 + ACP + 10-methyl-3-oxo-dodecanoyl-ACP  (cytosol)
   Genes: ID47_RS02565 and ID47_RS07530

101. 10-methyl-3-oxo-dodecanoyl-ACP:NADP+ oxidoreductase (rxn05372_c0), EC 1.1.1.0
   NADPH + H+ + 10-methyl-3-oxo-dodecanoyl-ACP <=> NADP + 10-methyl-3-hydroxy-dodecanoyl-ACP  (cytosol)
   Genes: ID47_RS07815

102. 10-methyl-3-hydroxy-dodecanoyl-ACP hydro-lyase (rxn05373_c0), EC 4.2.1.0
   10-methyl-3-hydroxy-dodecanoyl-ACP => H2O + 10-methyl-trans-dodec-2-enoyl-ACP  (cytosol)

103. 10-methyl-trans-dodec-2-enoyl-ACP:NAD+ oxidoreductase (A-specific) (rxn05436_c0), EC 1.3.1.0
   NADH + H+ + 10-methyl-trans-dodec-2-enoyl-ACP => NAD + 10-methyl-dodecanoyl-ACP  (cytosol)
   Genes: ID47_RS03245

104. 10-methyl-dodecanoyl-ACP:malonyl-[acyl-carrier-protein] C-acyltransferase (decarboxylating) (rxn05375_c0), EC 2.3.1.0
   Malonyl-acyl-carrierprotein- + 10-methyl-dodecanoyl-ACP => CO2 + ACP + 12-methyl-3-oxo-tetra-decanoyl-ACP  (cytosol)
   Genes: ID47_RS02565 and ID47_RS07530

105. 12-methyl-3-oxo-tetra-decanoyl-ACP:NADP+ oxidoreductase (rxn05376_c0), EC 1.1.1.0
   NADPH + H+ + 12-methyl-3-oxo-tetra-decanoyl-ACP <=> NADP + 12-methyl-3-hydroxy-tetra-decanoyl-ACP  (cytosol)
   Genes: ID47_RS07815

106. 12-methyl-3-hydroxy-tetra-decanoyl-ACP hydro-lyase (rxn05377_c0), EC 4.2.1.0
   12-methyl-3-hydroxy-tetra-decanoyl-ACP => H2O + 12-methyl-trans-tetra-dec-2-enoyl-ACP  (cytosol)

107. 12-methyl-trans-tetra-dec-2-enoyl-ACP:NAD+ oxidoreductase (A-specific) (rxn05437_c0), EC 1.3.1.0
   NADH + H+ + 12-methyl-trans-tetra-dec-2-enoyl-ACP => NAD + 12-methyl-tetra-decanoyl-ACP  (cytosol)
   Genes: ID47_RS03245

108. 12-methyl-tetra-decanoyl-ACP:malonyl-[acyl-carrier-protein] C-acyltransferase (decarboxylating) (rxn05379_c0), EC 2.3.1.0
   Malonyl-acyl-carrierprotein- + 12-methyl-tetra-decanoyl-ACP => CO2 + ACP + 14-methyl-3-oxo-hexa-decanoyl-ACP  (cytosol)
   Genes: ID47_RS02565 and ID47_RS07530

109. 14-methyl-3-oxo-hexa-decanoyl-ACP:NADP+ oxidoreductase (rxn05380_c0), EC 1.1.1.0
   NADPH + H+ + 14-methyl-3-oxo-hexa-decanoyl-ACP <=> NADP + 14-methyl-3-hydroxy-hexa-decanoyl-ACP  (cytosol)
   Genes: ID47_RS07815

110. 14-methyl-3-hydroxy-hexa-decanoyl-ACP hydro-lyase (rxn05381_c0), EC 4.2.1.0
   14-methyl-3-hydroxy-hexa-decanoyl-ACP => H2O + 14-methyl-trans-hexa-dec-2-enoyl-ACP  (cytosol)

111. 14-methyl-trans-hexa-dec-2-enoyl-ACP:NAD+ oxidoreductase (A-specific) (rxn05438_c0), EC 1.3.1.0
   NADH + H+ + 14-methyl-trans-hexa-dec-2-enoyl-ACP => NAD + 14-methyl-hexa-decanoyl-ACP  (cytosol)
   Genes: ID47_RS03245

112. citrate hydroxymutase (rxn00973_c0), EC 4.2.1.3
   Citrate <=> Isocitrate  (cytosol)
   Genes: ID47_RS04315

113. DNA replication (rxn13783_c0)
   => DNA replication  (cytosol)
   Genes: ID47_RS01715 and ID47_RS10000 and ID47_RS11585 and ID47_RS10990 and ID47_RS08770 and ID47_RS05380 and ID47_RS00010 and ID47_RS03985 and ID47_RS03685 and ID47_RS00005 and ID47_RS10005 and ID47_RS10550 and ID47_RS04195 and ID47_RS02535 and ID47_RS01765 and ID47_RS00020 and ID47_RS11140

114. rxn12008 (rxn12008_c0), EC 2.5.1.-
   Isopentenyldiphosphate + all-trans-Heptaprenyl diphosphate => PPi + H+ + Farnesylfarnesylgeraniol  (cytosol)
   Genes: ID47_RS00270

115. aminopeptidase (rxn12637_c0), EC 3.4.13.18
   H2O + gly-asp-L <=> Glycine + L-Aspartate  (cytosol)
   Genes: ID47_RS10880 or ID47_RS07660 or ID47_RS03225

116. Gly-Phe aminopeptidase (rxn12846_c0), EC 3.4.11.2
   H2O + Gly-Phe <=> Glycine + L-Phenylalanine  (cytosol)
   Genes: ID47_RS10880 or ID47_RS07660 or ID47_RS03225

117. aminopeptidase (rxn12641_c0), EC 3.4.13.18
   H2O + L-alanylglycine <=> Glycine + L-Alanine  (cytosol)
   Genes: ID47_RS10880 or ID47_RS07660 or ID47_RS03225

118. Gly-Try aminopeptidase (rxn12847_c0), EC 3.4.11.2
   H2O + Gly-Tyr <=> Glycine + L-Tyrosine  (cytosol)
   Genes: ID47_RS10880 or ID47_RS07660 or ID47_RS03225

119. aminopeptidase (rxn12646_c0), EC 3.4.13.18
   H2O + Gly-Gln <=> Glycine + L-Glutamine  (cytosol)
   Genes: ID47_RS10880 or ID47_RS07660 or ID47_RS03225

120. Gly-Cys aminopeptidase (rxn12844_c0), EC 3.4.11.2
   H2O + Gly-Cys <=> Glycine + L-Cysteine  (cytosol)
   Genes: ID47_RS10880 or ID47_RS07660 or ID47_RS03225

121. methionyl aminopeptidase (rxn12634_c0)
   H2O + gly-glu-L <=> L-Glutamate + Glycine  (cytosol)
   Genes: ID47_RS10880 or ID47_RS07660 or ID47_RS03225

122. 10-Formyltetrahydrofolate:L-glutamate ligase (ADP-forming) (rxn01210_c0), EC 6.3.2.12, 6.3.2.17
   ATP + L-Glutamate + 10-Formyltetrahydrofolate => ADP + Phosphate + H+ + 10-Formyl-THF-L-glutamate  (cytosol)
   Genes: ID47_RS02225

123. methionyl aminopeptidase (rxn12640_c0)
   H2O + ala-L-glu-L <=> L-Glutamate + L-Alanine  (cytosol)
   Genes: ID47_RS10880 or ID47_RS07660 or ID47_RS03225

124. 4-Hydroxy-L-glutamate:2-oxoglutarate aminotransferase (rxn02339_c0), EC 2.6.1.23
   2-Oxoglutarate + 4-Hydroxy-L-glutamate <=> L-Glutamate + 4-Hydroxy-2-oxoglutarate  (cytosol)
   Genes: ID47_RS01875

125. methionyl aminopeptidase (rxn12644_c0)
   H2O + ala-L-Thr-L <=> L-Alanine + L-Threonine  (cytosol)
   Genes: ID47_RS10880 or ID47_RS07660 or ID47_RS03225

126. aminopeptidase (rxn12639_c0), EC 3.4.13.18
   H2O + Ala-Gln <=> L-Alanine + L-Glutamine  (cytosol)
   Genes: ID47_RS10880 or ID47_RS07660 or ID47_RS03225

127. aminopeptidase (rxn12633_c0), EC 3.4.13.18
   H2O + ala-L-asp-L <=> L-Alanine + L-Aspartate  (cytosol)
   Genes: ID47_RS10880 or ID47_RS07660 or ID47_RS03225

128. aminopeptidase (rxn12642_c0), EC 3.4.13.18
   H2O + Ala-His <=> L-Alanine + L-Histidine  (cytosol)
   Genes: ID47_RS10880 or ID47_RS07660 or ID47_RS03225

129. methionyl aminopeptidase (rxn12636_c0)
   H2O + H+ + met-L-ala-L <=> L-Alanine + L-Methionine  (cytosol)
   Genes: ID47_RS10880 or ID47_RS07660 or ID47_RS03225

130. aminopeptidase (rxn12635_c0), EC 3.4.13.18
   H2O + Gly-Met <=> Glycine + L-Methionine  (cytosol)
   Genes: ID47_RS10880 or ID47_RS07660 or ID47_RS03225

131. Gly-Leu aminopeptidase (rxn12845_c0), EC 3.4.11.2
   H2O + Gly-Leu <=> Glycine + L-Leucine  (cytosol)
   Genes: ID47_RS10880 or ID47_RS07660 or ID47_RS03225

132. methionyl aminopeptidase (rxn12645_c0)
   H2O + gly-asn-L <=> Glycine + L-Asparagine  (cytosol)
   Genes: ID47_RS10880 or ID47_RS07660 or ID47_RS03225

133. NAD kinase (dTTP) (rxn10060_c0), EC 2.7.1.23
   NAD + TTP <=> NADP + H+ + dTDP  (cytosol)
   Genes: ID47_RS00595

134. methionyl aminopeptidase (rxn12638_c0)
   H2O + gly-pro-L => Glycine + L-Proline  (cytosol)
   Genes: ID47_RS10880 or ID47_RS07660 or ID47_RS03225

135. FACOAL150(anteiso) (rxn05248_c0), EC 6.2.1.3
   ATP + CoA + fa4 => PPi + AMP + fa4coa  (cytosol)
   Genes: ID47_RS11645 and ID47_RS00805 and ID47_RS11145 and ID47_RS08400 and ID47_RS11640

136. 14-methyl-trans-pentadec-2-enoyl-ACP:NAD+ oxidoreductase (A-specific) (rxn05450_c0), EC 1.3.1.0
   NADH + H+ + 14-methyl-trans-pentadec-2-enoyl-ACP => NAD + 14-methyl-pentadecanoyl-ACP  (cytosol)
   Genes: ID47_RS03245

137. Acetyl-CoA:carbon-dioxide ligase (ADP-forming) (rxn06673_c0), EC 6.4.1.2
   Acetyl-CoA + Carboxybiotin-carboxyl-carrier protein => Malonyl-CoA + Holo-[carboxylase]  (cytosol)
   Genes: ID47_RS06510 and ID47_RS02220

138. 10-methyl-trans-undec-2-enoyl-ACP:NAD+ oxidoreductase (A-specific) (rxn05448_c0), EC 1.3.1.0
   NADH + H+ + 10-methyl-trans-undec-2-enoyl-ACP => NAD + 10-methyl-undecanoyl-ACP  (cytosol)
   Genes: ID47_RS03245

139. 10-methyl-undecanoyl-ACP:malonyl-[acyl-carrier-protein] C-acyltransferase (decarboxylating) (rxn05425_c0), EC 2.3.1.0
   Malonyl-acyl-carrierprotein- + 10-methyl-undecanoyl-ACP => CO2 + ACP + 12-methyl-3-oxo-tridecanoyl-ACP  (cytosol)
   Genes: ID47_RS02565 and ID47_RS07530

140. 12-methyl-3-oxo-tridecanoyl-ACP:NADP+ oxidoreductase (rxn05426_c0), EC 1.1.1.0
   NADPH + H+ + 12-methyl-3-oxo-tridecanoyl-ACP <=> NADP + 12-methyl-3-hydroxy-tridecanoyl-ACP  (cytosol)
   Genes: ID47_RS07815

141. 6-methyl-trans-hept-2-enoyl-ACP:NAD+ oxidoreductase (A-specific) (rxn05446_c0), EC 1.3.1.0
   NADH + H+ + 6-methyl-trans-hept-2-enoyl-ACP => NAD + 6-methyl-heptanoyl-ACP  (cytosol)
   Genes: ID47_RS03245

142. 6-methyl-heptanoyl-ACP:malonyl-[acyl-carrier-protein] C-acyltransferase (decarboxylating) (rxn05417_c0), EC 2.3.1.0
   Malonyl-acyl-carrierprotein- + 6-methyl-heptanoyl-ACP => CO2 + ACP + 8-methyl-3-oxo-nonanoyl-ACP  (cytosol)
   Genes: ID47_RS02565 and ID47_RS07530

143. 8-methyl-3-oxo-nonanoyl-ACP:NADP+ oxidoreductase (rxn05418_c0), EC 1.1.1.0
   NADPH + H+ + 8-methyl-3-oxo-nonanoyl-ACP <=> NADP + 8-methyl-3-hydroxy-nonanoyl-ACP  (cytosol)
   Genes: ID47_RS07815

144. guanylate kinase (GMP:dATP) (rxn09562_c0)
   H+ + dATP + GMP <=> GDP + dADP  (cytosol)
   Genes: ID47_RS06145

145. RNA transcription (rxn13784_c0)
   => RNA transcription  (cytosol)
   Genes: ID47_RS11625 and ID47_RS02010 and ID47_RS02255 and ID47_RS09055 and ID47_RS08100 and ID47_RS12445 and ID47_RS08105 and ID47_RS02105 and ID47_RS10775 and ID47_RS11900 and ID47_RS00025 and ID47_RS07950

146. Ferrocytochrome-c:oxygen oxidoreductase (rxn00058_c0), EC 1.7.2.1, 1.9.3.1
   O2 + 4 H+ + 4 Cytochrome c2+ <=> 2 H2O + 4 Cytochrome c3+  (cytosol)
   Genes: ID47_RS02905 or ID47_RS02900 or ID47_RS05930

147. aminopeptidase (rxn12643_c0), EC 3.4.13.18
   H2O + Ala-Leu => L-Alanine + L-Leucine  (cytosol)
   Genes: ID47_RS10880 or ID47_RS07660 or ID47_RS03225

148. FACOAL170(anteiso) (rxn05251_c0), EC 6.2.1.3
   ATP + CoA + fa12 => PPi + AMP + fa12coa  (cytosol)
   Genes: ID47_RS11645 and ID47_RS00805 and ID47_RS11145 and ID47_RS08400 and ID47_RS11640

149. Protein biosynthesis (rxn13782_c0)
   => Protein biosynthesis  (cytosol)
   Genes: ID47_RS01950 and ID47_RS00635 and ID47_RS09060 and ID47_RS01915 and ID47_RS08070 and ID47_RS10160 and ID47_RS08040 and ID47_RS00345 and ID47_RS07985 and ID47_RS08065 and ID47_RS07565 and ID47_RS03345 and ID47_RS08110 and ID47_RS08045 and ID47_RS07955 and ID47_RS10645 and ID47_RS08000 and ID47_RS06120 and ID47_RS05665 and ID47_RS11050 and ID47_RS02595 and ID47_RS08055 and ID47_RS07830 and ID47_RS07370 and ID47_RS07990 and ID47_RS08035 and ID47_RS01555 and ID47_RS03350 and ID47_RS02355 and ID47_RS08005 and ID47_RS07995 and ID47_RS08050 and ID47_RS01535 and ID47_RS08095 and ID47_RS07975 and ID47_RS08020 and ID47_RS09350 and ID47_RS07570 and ID47_RS04035 and ID47_RS07980 and ID47_RS00730 and ID47_RS08075 and ID47_RS11215 and ID47_RS08060 and ID47_RS08625 and ID47_RS08015 and ID47_RS07945 and ID47_RS09900 and ID47_RS05760 and ID47_RS08470 and ID47_RS08635 and ID47_RS04015 and ID47_RS09315 and ID47_RS08010 and ID47_RS03515 and ID47_RS02260 and ID47_RS06425 and ID47_RS08030 and ID47_RS08630 and ID47_RS08025 and ID47_RS12495 and ID47_RS12265 and ID47_RS07960 and ID47_RS08120 and ID47_RS06295 and ID47_RS08090 and ID47_RS03520 and ID47_RS08665 and ID47_RS05950 and ID47_RS08115 and ID47_RS03525 and ID47_RS10075 and ID47_RS04030 and ID47_RS02360

150. 3-Oxooctodecanoyl-ACP:malonyl-[acyl-carrier-protein] C-acyltransferase (decarboxylating) (rxn05460_c0), EC 2.3.1.0
   hexadecanoyl-acp + Malonyl-acyl-carrierprotein- => CO2 + ACP + 3-Oxooctodecanoyl-ACP  (cytosol)
   Genes: ID47_RS02565 and ID47_RS07530

151. 3-Hydroxyoctodecanoyl-ACP:NADP+ oxidoreductase (rxn05461_c0), EC 1.1.1.0
   NADPH + H+ + 3-Oxooctodecanoyl-ACP <=> NADP + 3-Hydroxyoctodecanoyl-ACP  (cytosol)
   Genes: ID47_RS07815

152. rxn04132 (rxn04132_c0)
   H2O + 5-Hydroxyisourate => CO2 + H+ + (R)-Allantoin  (cytosol)

153. FACOAL140(ISO) (rxn05247_c0), EC 6.2.1.3
   ATP + CoA + fa1 => PPi + AMP + fa1coa  (cytosol)
   Genes: ID47_RS11645 and ID47_RS00805 and ID47_RS11145 and ID47_RS08400 and ID47_RS11640

154. 4-methyl-trans-pent-2-enoyl-ACP:NAD+ oxidoreductase (A-specific) (rxn05445_c0), EC 1.3.1.0
   NADH + H+ + 4-methyl-trans-pent-2-enoyl-ACP => NAD + 4-methyl-pentanoyl-ACP  (cytosol)
   Genes: ID47_RS03245

155. 4-methyl-pentanoyl-ACP:malonyl-[acyl-carrier-protein] C-acyltransferase (decarboxylating) (rxn05413_c0), EC 2.3.1.0
   Malonyl-acyl-carrierprotein- + 4-methyl-pentanoyl-ACP => CO2 + ACP + 6-methyl-3-oxo-heptanoyl-ACP  (cytosol)
   Genes: ID47_RS02565 and ID47_RS07530

156. 6-methyl-3-oxo-heptanoyl-ACP:NADP+ oxidoreductase (rxn05414_c0), EC 1.1.1.0
   NADPH + H+ + 6-methyl-3-oxo-heptanoyl-ACP <=> NADP + 6-methyl-3-hydroxy-heptanoyl-ACP  (cytosol)
   Genes: ID47_RS07815

157. 12-methyl-trans-tridec-2-enoyl-ACP:NAD+ oxidoreductase (A-specific) (rxn05449_c0), EC 1.3.1.0
   NADH + H+ + 12-methyl-trans-tridec-2-enoyl-ACP => NAD + 12-methyl-tridecanoyl-ACP  (cytosol)
   Genes: ID47_RS03245

158. 12-methyl-tridecanoyl-ACP:malonyl-[acyl-carrier-protein] C-acyltransferase (decarboxylating) (rxn05429_c0), EC 2.3.1.0
   Malonyl-acyl-carrierprotein- + 12-methyl-tridecanoyl-ACP => CO2 + ACP + 14-methyl-3-oxo-pentadecanoyl-ACP  (cytosol)
   Genes: ID47_RS02565 and ID47_RS07530

159. 14-methyl-3-oxo-pentadecanoyl-ACP:NADP+ oxidoreductase (rxn05430_c0), EC 1.1.1.0
   NADPH + H+ + 14-methyl-3-oxo-pentadecanoyl-ACP <=> NADP + 14-methyl-3-hydroxy-pentadecanoyl-ACP  (cytosol)
   Genes: ID47_RS07815

160. glycerol-3-phosphate: acyl-coa acyltransferase (16:0) (rxn10202_c0), EC 2.3.1.15
   H+ + Glycerol-3-phosphate + Palmitoyl-CoA => CoA + 1-hexadecanoyl-sn-glycerol 3-phosphate  (cytosol)
   Genes: ID47_RS01740 and ID47_RS02560

161. palmitoyl-1-acylglycerol-3-phosphate O-acyltransferase (rxn10211_c0), EC 2.3.1.51
   Palmitoyl-CoA + 1-hexadecanoyl-sn-glycerol 3-phosphate => CoA + 1,2-dihexadecanoyl-sn-glycerol 3-phosphate  (cytosol)
   Genes: ID47_RS03315

162. 4a-hydroxytetrahydrobiopterin hydro-lyase (rxn03236_c0), EC 4.2.1.96
   4a-Hydroxytetrahydrobiopterin <=> H2O + Dihydrobiopterin  (cytosol)
   Genes: ID47_RS01860

163. FACOAL170(ISO) (rxn05252_c0), EC 6.2.1.3
   ATP + CoA + fa11 => PPi + AMP + fa11coa  (cytosol)
   Genes: ID47_RS11645 and ID47_RS00805 and ID47_RS11145 and ID47_RS08400 and ID47_RS11640

164. D-glucose-6-phosphate aldose-ketose-isomerase (rxn00558_c0), EC 5.3.1.9
   D-glucose-6-phosphate <=> D-fructose-6-phosphate  (cytosol)
   Genes: ID47_RS01825

165. FACOAL150(ISO) (rxn05249_c0), EC 6.2.1.3
   ATP + CoA + fa3 => PPi + AMP + fa3coa  (cytosol)
   Genes: ID47_RS11645 and ID47_RS00805 and ID47_RS11145 and ID47_RS08400 and ID47_RS11640

166. Dihydrolipoamide:NAD+ oxidoreductase (rxn01241_c0), EC 1.8.1.4
   NAD + Dihydrolipoamide <=> NADH + H+ + Lipoamide  (cytosol)
   Genes: ID47_RS01690 or ID47_RS03400

167. 8-methyl-trans-non-2-enoyl-ACP:NAD+ oxidoreductase (A-specific) (rxn05447_c0), EC 1.3.1.0
   NADH + H+ + 8-methyl-trans-non-2-enoyl-ACP => NAD + 8-methyl-nonanoyl-ACP  (cytosol)
   Genes: ID47_RS03245

168. 8-methyl-nonanoyl-ACP:malonyl-[acyl-carrier-protein] C-acyltransferase (decarboxylating) (rxn05421_c0), EC 2.3.1.0
   Malonyl-acyl-carrierprotein- + 8-methyl-nonanoyl-ACP => CO2 + ACP + 10-methyl-3-oxo-undecanoyl-ACP  (cytosol)
   Genes: ID47_RS02565 and ID47_RS07530

169. 10-methyl-3-oxo-undecanoyl-ACP:NADP+ oxidoreductase (rxn05422_c0), EC 1.1.1.0
   NADPH + H+ + 10-methyl-3-oxo-undecanoyl-ACP <=> NADP + 10-methyl-3-hydroxy-undecanoyl-ACP  (cytosol)
   Genes: ID47_RS07815

170. rxn04133 (rxn04133_c0)
   H2O + 5-Hydroxyisourate => CO2 + H+ + Allantoin  (cytosol)

171. protein-dithiol:NADP+ oxidoreductase (rxn06526_c0), EC 1.8.1.8
   NADP + Protein dithiol <=> NADPH + H+ + Protein disulfide  (cytosol)
   Genes: ID47_RS08980

172. trans-Octodec-2-enoyl-ACP:NAD+ oxidoreductase (A-specific) (rxn05464_c0), EC 1.3.1.0
   NADH + H+ + trans-Octodec-2-enoyl-ACP => NAD + Octodecanoyl-ACP  (cytosol)
   Genes: ID47_RS03245

173. menaquinone biosynthesis protein-related (rxn04675_c0), EC 2.5.1.64, 4.1.1.71, 4.1.3.-
   2-Oxoglutarate + H+ + Isochorismate => CO2 + Pyruvate + SHCHC  (cytosol)

174. stearoyl-cardiolipin synthase (rxn10336_c0)
   2 Phosphatidylglycerol dioctadecanoyl => Glycerol + Stearoylcardiolipin (B. subtilis)  (cytosol)

175. 2-Methylpropanoyl-CoA CoA-carbonylmutase (rxn00877_c0), EC 5.4.99.13
   Butyryl-CoA => Isobutyryl-CoA  (cytosol)

176. Allantoin amidohydrolase (rxn01748_c0), EC 3.5.2.5
   Allantoate => H2O + Allantoin  (cytosol)

177. rxn00050 (rxn00050_c0), EC 1.14.13.-
   2 Hydantoin-propionate => O2 + 2 H+ + 2 4-Imidazolone-5-propanoate  (cytosol)

178. 4-hydroxy-benzyl-alcohol dehydrogenase (rxn12239_c0)
   NAD + 4-Hydroxy-benzylalcohol => NADH + H+ + p-Hydroxybenzaldehyde  (cytosol)

179. 2-octaprenyl-6-methoxyphenol hydroxylase (rxn12224_c0)
   O2 + 2-Octaprenyl-6-methoxyphenol => H2O + 2-Octaprenyl-6-methoxy-1,4-benzoquinone  (cytosol)

180. peptide-methionine:thioredoxin-disulfide S-oxidoreductase (rxn07438_c0), EC 1.8.4.12
   H2O + trdox + Peptide-L-methionine <=> trdrd + Peptide-L-methionine (R)-S-oxide  (cytosol)
   Genes: ID47_RS07870

181. hydrogen peroxide reductase (thioredoxin) (rxn09296_c0), EC 1.11.1.-
   H2O2 + trdrd => 2 H2O + trdox  (cytosol)
   Genes: ID47_RS08215

182. 5,10-Methylenetetrahydrofolate:tRNA-UpsiC (uracil-5-)-methyltransferase (rxn06459_c0), EC 2.1.1.74
   5-10-Methylenetetrahydrofolate + FADH2 + tRNA UpsiC => FAD + H+ + Tetrahydrofolate + tRNA TpsiC  (cytosol)

183. S-Adenosyl-L-methionine:tRNA (uracil-5-)-methyltransferase (rxn11951_c0), EC 2.1.1.35
   S-Adenosyl-homocysteine + H+ + tRNA TpsiC => S-Adenosyl-L-methionine + tRNA UpsiC  (cytosol)

184. Spermidine synthase (rxn13085_c0)
   S-Adenosyl-L-methionine + Putrescine => CO2 + 5-Methylthioadenosine + Spermidine  (cytosol)

185. S-Adenosyl-L-methionine hydrolase (rxn00125_c0), EC 3.3.1.2
   H+ + 5-Methylthioadenosine + L-Homoserine => H2O + S-Adenosyl-L-methionine  (cytosol)